CTP biosynthesis via de novo pathway in Hyphomicrobium sulfonivorans

Class: Pyrimidine metabolism. Proteins placed by automatic annotation (unreviewed entries).

Sub-pathway: UDP from UMP (UMPK route)
Step 1 of 1: UMP kinase (EC 2.7.4.22). Genes: pyrH (APY04_1117, A0A109BJX5)
  UMP + ATP = UDP + ADP [RHEA:24400]

Sub-pathway: CTP from UDP
Step 2 of 2: CTP synthase (glutamine hydrolyzing) (EC 6.3.4.2). Genes: pyrG (APY04_1731, A0A109BI00)
  UTP + L-glutamine + ATP + H2O = CTP + L-glutamate + ADP + phosphate + 2 H(+) [RHEA:26426]
  L-glutamine + H2O = L-glutamate + NH4(+) [RHEA:15889]
  UTP + NH4(+) + ATP = CTP + ADP + phosphate + 2 H(+) [RHEA:16597]
